EMBL GEMs Thermicanus aegyptius DSM 12793: Lipids
Organism: Thermicanus aegyptius DSM 12793
6 reactions and 7 genes.
The model file names no subsystems; reactions are grouped by the subsystem or pathway that their identifiers have in BiGG, VMH, KEGG or MetaCyc, so a group may be only a fragment of its pathway.

- Acetyl-CoA + Decanoyl CoA <-> 3-Oxododecanoyl-CoA + CoA in the cytosol. Acetyl CoA C acyltransferase  decanoyl CoA (EC 2.3.1.16), encoded by WP_028988167.1.
- Acetyl-CoA + Dodecanoyl CoA n C120CoA <-> 3-Oxotetradecanoyl-CoA + CoA in the cytosol. Acetyl CoA C acyltransferase  dodecanoyl CoA, encoded by WP_028988167.1.
- O2 + 2 2-Methylbutanoyl-CoA -> 2 H2O + 2 Trans-2-Methylbut-2-enoyl-CoA in the cytosol. Acyl CoA dehydrogenase  2 methylbutnoyl CoA (EC 1.3.99.2), encoded by WP_005586196.1 or WP_005586694.1 or WP_028986368.1.
- NAD+ + Decanoyl CoA <-> Trans-Dec-2-enoyl-CoA + H+ + NADH in the cytosol. Acyl CoA dehydrogenase  decanoyl CoA (EC 1.1.1, 1.3.99.3), encoded by WP_028988388.1 or WP_028988389.1.
- NAD+ + Dodecanoyl CoA n C120CoA <-> H+ + NADH + Trans Dodec 2 enoyl CoA in the cytosol. Acyl CoA dehydrogenase  dodecanoyl CoA, encoded by WP_028988388.1 or WP_028988389.1.
- NAD+ + 3-Hydroxy-2-methylpropanoate -> H+ + NADH + S Methylmalonate semialdehyde in the cytosol. 3 hydroxyacyl CoA dehydrogenase, encoded by WP_028988168.1.

Genes: WP_028988167.1, WP_005586196.1, WP_005586694.1, WP_028986368.1, WP_028988388.1, WP_028988389.1, WP_028988168.1